One subsystem of EMBL GEMs Rhodanobacter spathiphylli B39, a genome-scale metabolic model of Rhodanobacter spathiphylli B39: 70 reactions and 2 genes.
The model file names no subsystems; reactions are grouped by the subsystem or pathway that their identifiers have in BiGG, VMH, KEGG or MetaCyc, so a group may be only a fragment of its pathway.

1. 23cAMP transport via diffusion (extracellular to periplasm)
   2',3'-Cyclic AMP [extracellular space] <-> 2',3'-Cyclic AMP [periplasm]

2. 23cCMP transport via diffusion (extracellular to periplasm)
   2',3'-Cyclic CMP [extracellular space] <-> 2',3'-Cyclic CMP [periplasm]

3. 23cGMP transport via diffusion (extracellular to periplasm)
   2',3'-Cyclic GMP [extracellular space] <-> 2',3'-Cyclic GMP [periplasm]

4. 23cUMP transport via diffusion (extracellular to periplasm)
   2',3'-Cyclic UMP [extracellular space] <-> 2',3'-Cyclic UMP [periplasm]

5. LalaDgluMdapDala (pentapeptide) transport via diffusion (extracellular to periplasm)
   L-alanine-D-glutamate-meso-2,6-diaminoheptanedioate-D-alanine [extracellular space] <-> L-alanine-D-glutamate-meso-2,6-diaminoheptanedioate-D-alanine [periplasm]

6. Acetate transport via diffusion (extracellular to periplasm)
   Acetate [extracellular space] <-> Acetate [periplasm]
   Genes: WP_083845936.1

7. L-alanine transport via diffusion (extracellular to periplasm)
   L-Alanine [extracellular space] <-> L-Alanine [periplasm]

8. GlcNAc-anhMurNAc transport via diffusion (extracellular to periplasm)
   N-Acetyl-D-glucosamine(anhydrous)N-Acetylmuramic acid [extracellular space] <-> N-Acetyl-D-glucosamine(anhydrous)N-Acetylmuramic acid [periplasm]

9. Arsenite transport via diffusion (extracellular to periplasm)
   Arsenite [extracellular space] <-> Arsenite [periplasm]

10. Beta-alanine transport via diffusion (extracellular to periplasm)
   Beta-Alanine [extracellular space] <-> Beta-Alanine [periplasm]

11. Butanesulfonate transport via diffusion (extracellular to periplasm)
   Butanesulfonate [extracellular space] <-> Butanesulfonate [periplasm]
   Genes: WP_083845936.1

12. Butyrate transport via diffusion (extracellular to periplasm)
   Butyrate (n-C4:0) [extracellular space] <-> Butyrate (n-C4:0) [periplasm]
   Genes: WP_083845936.1

13. Calcium (Ca+2) transport via diffusion (extracellular to periplasm), EC 3.6.3.8
   Calcium [extracellular space] <-> Calcium [periplasm]
   Genes: WP_083845936.1

14. Cadmium (Cd+2) transport via diffusion (extracellular to periplasm)
   Cadmium [extracellular space] <-> Cadmium [periplasm]
   Genes: WP_083845936.1

15. Citrate transport via diffusion (extracellular to periplasm)
   Citrate [extracellular space] <-> Citrate [periplasm]

16. Chloride (Cl-1) transport via diffusion (extracellular to periplasm)
   Chloride [extracellular space] <-> Chloride [periplasm]
   Genes: WP_083845936.1

17. CO2 transport via diffusion (extracellular to periplasm)
   CO2 [extracellular space] <-> CO2 [periplasm]
   Genes: WP_083845936.1

18. Cobalt (Co+2) transport via diffusion (extracellular to periplasm)
   Co2+ [extracellular space] <-> Co2+ [periplasm]
   Genes: WP_083845936.1

19. Copper (Cu+2) transport via diffusion (extracellular to periplasm)
   Cu2+ [extracellular space] <-> Cu2+ [periplasm]
   Genes: WP_083845936.1

20. L-cysteine transport via diffusion (extracellular to periplasm)
   L-Cysteine [extracellular space] <-> L-Cysteine [periplasm]

21. Decanoate transport via diffusion (extracellular to periplasm)
   Decanoate (n-C10:0) [extracellular space] <-> Decanoate (n-C10:0) [periplasm]

22. Deoxyguanosine transport via diffusion (extracellular to periplasm)
   Deoxyguanosine [extracellular space] <-> Deoxyguanosine [periplasm]

23. Deoxyinosine transport via diffusion (extracellular to periplasm)
   Deoxyinosine [extracellular space] <-> Deoxyinosine [periplasm]

24. D-serine transport via diffusion (extracellular to periplasm)
   D-Serine [extracellular space] <-> D-Serine [periplasm]

25. Ethanol transport via diffusion (extracellular to periplasm)
   Ethanol [extracellular space] <-> Ethanol [periplasm]
   Genes: WP_083845936.1

26. Iron (II) transport via diffusion (extracellular to periplasm)
   Fe2+ [extracellular space] <-> Fe2+ [periplasm]
   Genes: WP_083845936.1

27. Iron (III) transport via diffusion (extracellular to periplasm)
   Fe3+ [extracellular space] <-> Fe3+ [periplasm]
   Genes: WP_083845936.1

28. Formate transport via diffusion (extracellular to periplasm)
   Formate [extracellular space] <-> Formate [periplasm]
   Genes: WP_083845936.1

29. D-fructose transport via diffusion (extracellular to periplasm)
   D-Fructose [extracellular space] <-> D-Fructose [periplasm]

30. L-fucose transport via diffusion (extracellular to periplasm)
   L-Fucose [extracellular space] <-> L-Fucose [periplasm]

31. Glycero-3-phosphoethanolamine transport via diffusion (extracellular to periplasm)
   Sn-Glycero-3-phosphoethanolamine [extracellular space] <-> Sn-Glycero-3-phosphoethanolamine [periplasm]

32. D-galactose transport via diffusion (extracellular to periplasm)
   D-Galactose [extracellular space] <-> D-Galactose [periplasm]

33. D-galacturonate transport via diffusion (extracellular to periplasm)
   D-Galacturonate [extracellular space] <-> D-Galacturonate [periplasm]
   Genes: WP_083845936.1

34. D-glucuronat transport via diffusion (extracellular to periplasm)
   D-Glucuronate [extracellular space] <-> D-Glucuronate [periplasm]
   Genes: WP_083845936.1

35. Glycerol transport via diffusion (extracellular to periplasm)
   Glycerol [extracellular space] <-> Glycerol [periplasm]
   Genes: WP_083845936.1

36. Glycine transport via diffusion (extracellular to periplasm)
   Glycine [extracellular space] <-> Glycine [periplasm]

37. H2O transport via diffusion (extracellular to periplasm)
   H2O [extracellular space] <-> H2O [periplasm]
   Genes: WP_007809137.1 or WP_083845936.1 (can also be spontaneous)

38. H2s transport via diffusion (extracellular to periplasm)
   Hydrogen sulfide [extracellular space] <-> Hydrogen sulfide [periplasm]

39. Hydrogen transport via diffusion (extracellular to periplasm)
   H2 [extracellular space] <-> H2 [periplasm]
   Genes: WP_083845936.1

40. L-homoserine transport via diffusion (extracellular to periplasm)
   L-Homoserine [extracellular space] <-> L-Homoserine [periplasm]

41. Proton transport via diffusion (extracellular to periplasm)
   H+ [extracellular space] <-> H+ [periplasm]
   Genes: WP_083845936.1

42. Hypoxanthine transport via diffusion (extracellular to periplasm)
   Hypoxanthine [extracellular space] <-> Hypoxanthine [periplasm]
   Genes: WP_083845936.1

43. L-isoleucine transport via diffusion (extracellular to periplasm)
   L-Isoleucine [extracellular space] <-> L-Isoleucine [periplasm]
   Genes: WP_083845936.1

44. Potassium transport via diffusion (extracellular to periplasm)
   Potassium [extracellular space] <-> Potassium [periplasm]
   Genes: WP_083845936.1

45. L-alanyl-D-glutamate transport via diffusion (extracellular to periplasm)
   L-alanine-D-glutamate [extracellular space] <-> L-alanine-D-glutamate [periplasm]

46. L-alanyl-L-glutamate transport via diffusion (extracellular to periplasm)
   L-alanine-L-glutamate [extracellular space] <-> L-alanine-L-glutamate [periplasm]

47. L-leucine transport via diffusion (extracellular to periplasm)
   L-Leucine [extracellular space] <-> L-Leucine [periplasm]
   Genes: WP_083845936.1

48. L-lysine transport via diffusion (extracellular to periplasm)
   L-Lysine [extracellular space] <-> L-Lysine [periplasm]
   Genes: WP_083845936.1

49. Methanol transport via diffusion (extracellular to periplasm)
   Methanol [extracellular space] <-> Methanol [periplasm]
   Genes: WP_083845936.1

50. Magnesium (Mg+2) transport via diffusion (extracellular to periplasm)
   Magnesium [extracellular space] <-> Magnesium [periplasm]
   Genes: WP_083845936.1

51. Manganese (Mn+2) transport via diffusion (extracellular to periplasm)
   Mn2+ [extracellular space] <-> Mn2+ [periplasm]
   Genes: WP_083845936.1

52. Nitrious oxide transport via diffusion (extracellular to periplasm)
   Nitrous oxide [extracellular space] <-> Nitrous oxide [periplasm]

53. Sodium transport via diffusion (extracellular to periplasm)
   Sodium [extracellular space] <-> Sodium [periplasm]
   Genes: WP_083845936.1

54. Ammonia transport via diffusion (extracellular to periplasm)
   Ammonium [extracellular space] <-> Ammonium [periplasm]
   Genes: WP_083845936.1 (can also be spontaneous)

55. Nickel transport via diffusion (extracellular to periplasm)
   Nickel [extracellular space] <-> Nickel [periplasm]
   Genes: WP_083845936.1

56. Nitrite transport via diffusion (extracellular to periplasm)
   Nitrite [extracellular space] <-> Nitrite [periplasm]
   Genes: WP_083845936.1

57. Nitrate transport via diffusion (extracellular to periplasm)
   Nitrate [extracellular space] <-> Nitrate [periplasm]
   Genes: WP_083845936.1

58. Oxaloacetate transport via diffusion extracellular to periplasm, EC 5.3.2.2
   Oxaloacetate [extracellular space] <-> Oxaloacetate [periplasm]

59. Octanoate transport via diffusion (extracellular to periplasm)
   Octanoate (n-C8:0) [extracellular space] <-> Octanoate (n-C8:0) [periplasm]

60. Phosphate transport via diffusion (extracellular to periplasm)
   Phosphate [extracellular space] <-> Phosphate [periplasm]
   Genes: WP_083845936.1

61. Propionate transport via diffusion
   Propionate (n-C3:0) [extracellular space] <-> Propionate (n-C3:0) [periplasm]
   Genes: WP_083845936.1

62. L-Prolinylglycine transport via diffusion (extracellular to periplasm)
   L-Prolinylglycine [extracellular space] <-> L-Prolinylglycine [periplasm]

63. Pyruvate transport via diffusion (extracellular to periplasm)
   Pyruvate [extracellular space] <-> Pyruvate [periplasm]
   Genes: WP_083845936.1

64. Ribose transport via diffusion (extracellular to periplasm)
   D-Ribose [extracellular space] <-> D-Ribose [periplasm]

65. Sulfite transport via diffusion (extracellular to periplasm)
   Sulfite [extracellular space] <-> Sulfite [periplasm]
   Genes: WP_083845936.1

66. Sulfate transport via diffusion (extracellular to periplasm)
   Sulfate [extracellular space] <-> Sulfate [periplasm]
   Genes: WP_083845936.1

67. D-tartrate transport via diffusion (extracellular to periplasm)
   D-tartrate [extracellular space] <-> D-tartrate [periplasm]

68. Thiosulfate transport via diffusion (extracellular to periplasm)
   Thiosulfate [extracellular space] <-> Thiosulfate [periplasm]
   Genes: WP_083845936.1

69. L-valine transport via diffusion (extracellular to periplasm)
   L-Valine [extracellular space] <-> L-Valine [periplasm]
   Genes: WP_083845936.1

70. Zinc (Zn+2) transport via diffusion (extracellular to periplasm)
   Zinc [extracellular space] <-> Zinc [periplasm]
   Genes: WP_083845936.1

Genes: WP_083845936.1, WP_007809137.1

Subsystem: Transport, Outer Membrane Porin